Clusters of the STRING functional association network
Organism: Sphaceloma murrayae
Each line gives the genes, then the name.

CAC42_2093 (ER degradation-enhancing alpha-mannosidase-like protein 1); CAC42_107 (Uncharacterized protein); CAC42_4771 (Uncharacterized protein); CAC42_6973 (Uncharacterized protein); CAC42_5189 (Uncharacterized protein); CAC42_7679 (Uncharacterized protein); CAC42_5725 (BTB domain-containing protein); CAC42_5717 (BTB/POZ and MATH domain-containing protein 6) -> rRNA (uridine-N3-)-methyltransferase activity, and Host cell
CAC42_6559 (Uncharacterized protein); CAC42_3750 (Uncharacterized protein); CAC42_3803 (Uncharacterized protein); CAC42_3688 (Uncharacterized protein); CAC42_1977 (Uncharacterized protein); CAC42_3828 (Uncharacterized protein); CAC42_2020 (ANK_REP_REGION domain-containing protein); CAC42_2200 (DUF1524 domain-containing protein); CAC42_2181 (Disintegrin and metalloproteinase domain-containing protein B); CAC42_8260 (Sulfate permease 2); CAC42_7975 (F-box domain-containing protein); CAC42_4370 (PNP_UDP_1 domain-containing protein); CAC42_6463 (Ribonuclease H1); CAC42_141 (Transmembrane protein 69); CAC42_6416 (Lipase_GDSL domain-containing protein); CAC42_173 (ANK_REP_REGION domain-containing protein); CAC42_4841 (FHA domain-containing protein); CAC42_4888 (Uncharacterized protein); CAC42_4837 (AB hydrolase-1 domain-containing protein); CAC42_3060 (Uncharacterized protein); CAC42_3987 (26S proteasome non-ATPase regulatory subunit 9); CAC42_4053 (Palmitoyltransferase akr1); CAC42_3569 (ANK_REP_REGION domain-containing protein); CAC42_6256 (Uncharacterized protein); CAC42_6292 (Uncharacterized protein); CAC42_5167 (Uncharacterized protein); CAC42_6112 (Uncharacterized protein); CAC42_1897 (Glyco_hydro_64 domain-containing protein); CAC42_1905 (Hybrid signal transduction protein dokA); CAC42_2441 (Asparagine-rich zinc finger protein AZF1); CAC42_2462 (Uncharacterized protein); CAC42_2470 (Uncharacterized protein); CAC42_7545 (FAM50 family protein); CAC42_7881 (Uncharacterized protein); CAC42_7900 (ANK_REP_REGION domain-containing protein); CAC42_5525 (Sulfate permease 2); CAC42_7920 (Uncharacterized protein); CAC42_5704 (Sulfate permease 2); CAC42_5764 (Zinc-type alcohol dehydrogenase-like protein); CAC42_5985 (Uncharacterized protein); CAC42_321 (Dilute domain-containing protein); CAC42_303 (Uncharacterized protein); CAC42_2917 (Uncharacterized protein); CAC42_3346 (Uncharacterized protein); CAC42_3375 (MYND-type domain-containing protein); CAC42_3518 (Glyco_hydro_64 domain-containing protein); CAC42_935 (Ferric/cupric reductase transmembrane component 1); CAC42_990 (Uncharacterized protein); CAC42_1518 (Protein hir1); CAC42_1620 (Uncharacterized protein); CAC42_528 (Uncharacterized protein); CAC42_578 (Uncharacterized protein) -> Mixed, incl. The canonical retinoid cycle in rods (twilight vision), and Multifunctional anion exchangers
CAC42_6559 (Uncharacterized protein); CAC42_3750 (Uncharacterized protein); CAC42_3803 (Uncharacterized protein); CAC42_3688 (Uncharacterized protein); CAC42_1977 (Uncharacterized protein); CAC42_3828 (Uncharacterized protein); CAC42_2020 (ANK_REP_REGION domain-containing protein); CAC42_2200 (DUF1524 domain-containing protein); CAC42_8260 (Sulfate permease 2); CAC42_7975 (F-box domain-containing protein); CAC42_4370 (PNP_UDP_1 domain-containing protein); CAC42_6463 (Ribonuclease H1); CAC42_141 (Transmembrane protein 69); CAC42_6416 (Lipase_GDSL domain-containing protein); CAC42_173 (ANK_REP_REGION domain-containing protein); CAC42_4841 (FHA domain-containing protein); CAC42_4888 (Uncharacterized protein); CAC42_4837 (AB hydrolase-1 domain-containing protein); CAC42_3060 (Uncharacterized protein); CAC42_3987 (26S proteasome non-ATPase regulatory subunit 9); CAC42_4053 (Palmitoyltransferase akr1); CAC42_6256 (Uncharacterized protein); CAC42_6292 (Uncharacterized protein); CAC42_5167 (Uncharacterized protein); CAC42_6112 (Uncharacterized protein); CAC42_1897 (Glyco_hydro_64 domain-containing protein); CAC42_2462 (Uncharacterized protein); CAC42_7545 (FAM50 family protein); CAC42_7881 (Uncharacterized protein); CAC42_7900 (ANK_REP_REGION domain-containing protein); CAC42_5525 (Sulfate permease 2); CAC42_5704 (Sulfate permease 2); CAC42_5764 (Zinc-type alcohol dehydrogenase-like protein); CAC42_5985 (Uncharacterized protein); CAC42_321 (Dilute domain-containing protein); CAC42_303 (Uncharacterized protein); CAC42_2917 (Uncharacterized protein); CAC42_3346 (Uncharacterized protein); CAC42_3518 (Glyco_hydro_64 domain-containing protein); CAC42_935 (Ferric/cupric reductase transmembrane component 1); CAC42_990 (Uncharacterized protein); CAC42_1518 (Protein hir1); CAC42_1620 (Uncharacterized protein); CAC42_528 (Uncharacterized protein); CAC42_578 (Uncharacterized protein) -> Mixed, incl. The canonical retinoid cycle in rods (twilight vision), and Multifunctional anion exchangers
CAC42_6559 (Uncharacterized protein); CAC42_3750 (Uncharacterized protein); CAC42_3803 (Uncharacterized protein); CAC42_3688 (Uncharacterized protein); CAC42_1977 (Uncharacterized protein); CAC42_2020 (ANK_REP_REGION domain-containing protein); CAC42_2200 (DUF1524 domain-containing protein); CAC42_8260 (Sulfate permease 2); CAC42_4370 (PNP_UDP_1 domain-containing protein); CAC42_6463 (Ribonuclease H1); CAC42_141 (Transmembrane protein 69); CAC42_6416 (Lipase_GDSL domain-containing protein); CAC42_173 (ANK_REP_REGION domain-containing protein); CAC42_4841 (FHA domain-containing protein); CAC42_4888 (Uncharacterized protein); CAC42_4837 (AB hydrolase-1 domain-containing protein); CAC42_3060 (Uncharacterized protein); CAC42_3987 (26S proteasome non-ATPase regulatory subunit 9); CAC42_4053 (Palmitoyltransferase akr1); CAC42_6256 (Uncharacterized protein); CAC42_6292 (Uncharacterized protein); CAC42_6112 (Uncharacterized protein); CAC42_1897 (Glyco_hydro_64 domain-containing protein); CAC42_2462 (Uncharacterized protein); CAC42_7545 (FAM50 family protein); CAC42_7881 (Uncharacterized protein); CAC42_7900 (ANK_REP_REGION domain-containing protein); CAC42_5525 (Sulfate permease 2); CAC42_5704 (Sulfate permease 2); CAC42_321 (Dilute domain-containing protein); CAC42_303 (Uncharacterized protein); CAC42_2917 (Uncharacterized protein); CAC42_3346 (Uncharacterized protein); CAC42_3518 (Glyco_hydro_64 domain-containing protein); CAC42_935 (Ferric/cupric reductase transmembrane component 1); CAC42_990 (Uncharacterized protein); CAC42_1518 (Protein hir1); CAC42_1620 (Uncharacterized protein); CAC42_528 (Uncharacterized protein); CAC42_578 (Uncharacterized protein) -> Mixed, incl. The canonical retinoid cycle in rods (twilight vision), and Multifunctional anion exchangers
CAC42_6559 (Uncharacterized protein); CAC42_2200 (DUF1524 domain-containing protein); CAC42_8260 (Sulfate permease 2); CAC42_4370 (PNP_UDP_1 domain-containing protein); CAC42_6463 (Ribonuclease H1); CAC42_6416 (Lipase_GDSL domain-containing protein); CAC42_173 (ANK_REP_REGION domain-containing protein); CAC42_4841 (FHA domain-containing protein); CAC42_3060 (Uncharacterized protein); CAC42_3987 (26S proteasome non-ATPase regulatory subunit 9); CAC42_6292 (Uncharacterized protein); CAC42_6112 (Uncharacterized protein); CAC42_1897 (Glyco_hydro_64 domain-containing protein); CAC42_7881 (Uncharacterized protein); CAC42_7900 (ANK_REP_REGION domain-containing protein); CAC42_5525 (Sulfate permease 2); CAC42_5704 (Sulfate permease 2); CAC42_321 (Dilute domain-containing protein); CAC42_303 (Uncharacterized protein); CAC42_2917 (Uncharacterized protein); CAC42_3518 (Glyco_hydro_64 domain-containing protein); CAC42_935 (Ferric/cupric reductase transmembrane component 1); CAC42_1518 (Protein hir1); CAC42_1620 (Uncharacterized protein); CAC42_528 (Uncharacterized protein) -> Mixed, incl. Multifunctional anion exchangers, and Beta-1,3-glucanase
CAC42_2200 (DUF1524 domain-containing protein); CAC42_8260 (Sulfate permease 2); CAC42_4370 (PNP_UDP_1 domain-containing protein); CAC42_6463 (Ribonuclease H1); CAC42_6416 (Lipase_GDSL domain-containing protein); CAC42_173 (ANK_REP_REGION domain-containing protein); CAC42_4841 (FHA domain-containing protein); CAC42_3060 (Uncharacterized protein); CAC42_3987 (26S proteasome non-ATPase regulatory subunit 9); CAC42_1897 (Glyco_hydro_64 domain-containing protein); CAC42_7881 (Uncharacterized protein); CAC42_7900 (ANK_REP_REGION domain-containing protein); CAC42_5525 (Sulfate permease 2); CAC42_5704 (Sulfate permease 2); CAC42_321 (Dilute domain-containing protein); CAC42_303 (Uncharacterized protein); CAC42_2917 (Uncharacterized protein); CAC42_3518 (Glyco_hydro_64 domain-containing protein); CAC42_935 (Ferric/cupric reductase transmembrane component 1); CAC42_1620 (Uncharacterized protein) -> Mixed, incl. Multifunctional anion exchangers, and Beta-1,3-glucanase
CAC42_2200 (DUF1524 domain-containing protein); CAC42_8260 (Sulfate permease 2); CAC42_4370 (PNP_UDP_1 domain-containing protein); CAC42_6416 (Lipase_GDSL domain-containing protein); CAC42_173 (ANK_REP_REGION domain-containing protein); CAC42_4841 (FHA domain-containing protein); CAC42_3060 (Uncharacterized protein); CAC42_1897 (Glyco_hydro_64 domain-containing protein); CAC42_7881 (Uncharacterized protein); CAC42_5525 (Sulfate permease 2); CAC42_5704 (Sulfate permease 2); CAC42_321 (Dilute domain-containing protein); CAC42_935 (Ferric/cupric reductase transmembrane component 1); CAC42_1620 (Uncharacterized protein) -> Mixed, incl. STAS domain, and Dilute domain
CAC42_2200 (DUF1524 domain-containing protein); CAC42_8260 (Sulfate permease 2); CAC42_6416 (Lipase_GDSL domain-containing protein); CAC42_7881 (Uncharacterized protein); CAC42_5525 (Sulfate permease 2) -> STAS domain, and GDSL lipase/esterase
CAC42_4370 (PNP_UDP_1 domain-containing protein); CAC42_1897 (Glyco_hydro_64 domain-containing protein); CAC42_5704 (Sulfate permease 2); CAC42_321 (Dilute domain-containing protein); CAC42_935 (Ferric/cupric reductase transmembrane component 1); CAC42_1620 (Uncharacterized protein) -> Mixed, incl. Dilute domain, and Beta-1,3-glucanase
CAC42_3750 (Uncharacterized protein); CAC42_3803 (Uncharacterized protein); CAC42_3688 (Uncharacterized protein); CAC42_1977 (Uncharacterized protein); CAC42_2020 (ANK_REP_REGION domain-containing protein); CAC42_4888 (Uncharacterized protein); CAC42_4837 (AB hydrolase-1 domain-containing protein); CAC42_4053 (Palmitoyltransferase akr1); CAC42_6256 (Uncharacterized protein); CAC42_7545 (FAM50 family protein); CAC42_3346 (Uncharacterized protein); CAC42_990 (Uncharacterized protein) -> The canonical retinoid cycle in rods (twilight vision), and Cardiolipin acyl-chain remodeling
CAC42_3803 (Uncharacterized protein); CAC42_1977 (Uncharacterized protein); CAC42_2020 (ANK_REP_REGION domain-containing protein); CAC42_4888 (Uncharacterized protein); CAC42_4053 (Palmitoyltransferase akr1); CAC42_6256 (Uncharacterized protein); CAC42_3346 (Uncharacterized protein) -> The canonical retinoid cycle in rods (twilight vision), and NACHT domain
CAC42_3750 (Uncharacterized protein); CAC42_3688 (Uncharacterized protein); CAC42_4837 (AB hydrolase-1 domain-containing protein); CAC42_7545 (FAM50 family protein); CAC42_990 (Uncharacterized protein) -> Response to farnesol, and Cardiolipin acyl-chain remodeling
CAC42_3828 (Uncharacterized protein); CAC42_7975 (F-box domain-containing protein); CAC42_5167 (Uncharacterized protein); CAC42_5764 (Zinc-type alcohol dehydrogenase-like protein); CAC42_5985 (Uncharacterized protein) -> Mixed, incl. F-box domain, and Enoyl-(Acyl carrier protein) reductase
CAC42_6514 (Cutinase); CAC42_4507 (Ubiquitin-conjugating enzyme E2 6); CAC42_6371 (Glyco_hydro_114 domain-containing protein); CAC42_7247 (Cutinase); CAC42_7016 (Uncharacterized protein); CAC42_3374 (Uncharacterized protein) -> Mixed, incl. Cutinase, serine active site, and Glycoside-hydrolase family GH114
CAC42_4125 (Zn(2)-C6 fungal-type domain-containing protein); CAC42_4481 (Ephexin-1); CAC42_166 (Nitronate monooxygenase); CAC42_3899 (Uncharacterized protein); CAC42_5731 (Enoyl-CoA delta isomerase 1, peroxisomal); CAC42_5857 (PH domain-containing protein) -> Mixed, incl. Nitronate monooxygenase, and Enoyl-CoA hydratase/isomerase
CAC42_2651 (Uncharacterized protein); CAC42_3921 (TYR_PHOSPHATASE_2 domain-containing protein); CAC42_2387 (RCC1 repeat-containing protein); CAC42_1456 (Cyclin-dependent kinase 1); CAC42_1290 (Peptidyl-prolyl cis-trans isomerase) -> Tyrosine phosphatase family, and Non-membrane spanning protein tyrosine kinase activity
CAC42_3683 (Formate dehydrogenase); CAC42_1824 (Uncharacterized protein); CAC42_7804 (Kynurenine formamidase); CAC42_3311 (Uncharacterized protein); CAC42_3320 (Uncharacterized protein) -> Cupin, and D-isomer specific 2-hydroxyacid dehydrogenase, catalytic domain
CAC42_8003 (SRR1-like protein); CAC42_4940 (Mevalonate kinase); CAC42_7215 (CinA domain-containing protein); CAC42_6026 (Uncharacterized protein); CAC42_7825 (Cutinase); CAC42_2919 (PNPLA domain-containing protein) -> Mixed, incl. Microtubule minus-end, and Cutinase/acetylxylan esterase
CAC42_3273 (PARP-type zinc finger-containing protein); CAC42_2141 (Zn(2)-C6 fungal-type domain-containing protein); CAC42_698 (Uncharacterized protein); CAC42_6384 (Zn(2)-C6 fungal-type domain-containing protein); CAC42_2447 (Structural maintenance of chromosomes protein 4); CAC42_524 (Uncharacterized protein) -> Mixed, incl. 6-phosphogluconolactonase activity, and Regulation of cell cycle G1/S phase transition
CAC42_6705 (TLC domain-containing protein); CAC42_1756 (HEME_HALOPEROXIDASE domain-containing protein); CAC42_3768 (Uncharacterized protein); CAC42_2028 (Uncharacterized protein); CAC42_2228 (Uncharacterized protein); CAC42_1939 (Acyl_transf_3 domain-containing protein); CAC42_4433 (Peptidyl-prolyl cis-trans isomerase cyp15); CAC42_4380 (Uncharacterized protein); CAC42_4434 (Protein alcS); CAC42_6429 (DNA (Cytosine-5)-methyltransferase 3); CAC42_6449 (Protein alcS); CAC42_1966 (Uncharacterized protein); CAC42_125 (Uncharacterized protein); CAC42_4648 (Uncharacterized protein); CAC42_7633 (Hydrogen peroxide stress regulator 1); CAC42_6211 (Uncharacterized protein); CAC42_6206 (Glutathione synthetase); CAC42_5102 (Uncharacterized protein); CAC42_1899 (Uncharacterized protein); CAC42_2591 (GDSL esterase/lipase); CAC42_5628 (Uncharacterized protein); CAC42_5853 (CW domain-containing protein); CAC42_1213 (Uncharacterized protein) -> Mixed, incl. Collagen formation, and Chloroperoxidase
CAC42_6705 (TLC domain-containing protein); CAC42_1756 (HEME_HALOPEROXIDASE domain-containing protein); CAC42_2228 (Uncharacterized protein); CAC42_1939 (Acyl_transf_3 domain-containing protein); CAC42_4433 (Peptidyl-prolyl cis-trans isomerase cyp15); CAC42_4434 (Protein alcS); CAC42_6429 (DNA (Cytosine-5)-methyltransferase 3); CAC42_6449 (Protein alcS); CAC42_1966 (Uncharacterized protein); CAC42_125 (Uncharacterized protein); CAC42_7633 (Hydrogen peroxide stress regulator 1); CAC42_6211 (Uncharacterized protein); CAC42_6206 (Glutathione synthetase); CAC42_5102 (Uncharacterized protein); CAC42_1899 (Uncharacterized protein); CAC42_2591 (GDSL esterase/lipase); CAC42_5853 (CW domain-containing protein); CAC42_1213 (Uncharacterized protein) -> Mixed, incl. Collagen formation, and Chloroperoxidase
CAC42_6705 (TLC domain-containing protein); CAC42_1756 (HEME_HALOPEROXIDASE domain-containing protein); CAC42_2228 (Uncharacterized protein); CAC42_1939 (Acyl_transf_3 domain-containing protein); CAC42_4433 (Peptidyl-prolyl cis-trans isomerase cyp15); CAC42_6429 (DNA (Cytosine-5)-methyltransferase 3); CAC42_6449 (Protein alcS); CAC42_7633 (Hydrogen peroxide stress regulator 1); CAC42_6211 (Uncharacterized protein); CAC42_5102 (Uncharacterized protein); CAC42_1899 (Uncharacterized protein); CAC42_2591 (GDSL esterase/lipase) -> Mixed, incl. Collagen formation, and TRAM/LAG1/CLN8 homology domain
CAC42_6705 (TLC domain-containing protein); CAC42_1756 (HEME_HALOPEROXIDASE domain-containing protein); CAC42_1939 (Acyl_transf_3 domain-containing protein); CAC42_6449 (Protein alcS); CAC42_5102 (Uncharacterized protein); CAC42_1899 (Uncharacterized protein) -> Mixed, incl. Acetate transport, and Acyltransferase family
CAC42_2228 (Uncharacterized protein); CAC42_4433 (Peptidyl-prolyl cis-trans isomerase cyp15); CAC42_6429 (DNA (Cytosine-5)-methyltransferase 3); CAC42_7633 (Hydrogen peroxide stress regulator 1); CAC42_2591 (GDSL esterase/lipase) -> Glycoside hydrolase, family 43, and Lipid homeostasis
CAC42_2040 (Uncharacterized protein); CAC42_4246 (Transcription factor vib-1); CAC42_259 (Uncharacterized protein); CAC42_8120 (Uncharacterized protein); CAC42_5751 (Uncharacterized protein) -> Mixed, incl. NDT80 DNA-binding domain, and Feruloyl esterase activity
CAC42_1726 (Uncharacterized protein); CAC42_4113 (Pre-mRNA-splicing factor cwf24); CAC42_4797 (Alkaline phosphatase); CAC42_5147 (Uncharacterized protein); CAC42_1853 (Alkaline phosphatase); CAC42_2446 (Uncharacterized protein); CAC42_7471 (Mediator of RNA polymerase II transcription subunit 19); CAC42_5553 (Uncharacterized protein); CAC42_2874 (Uncharacterized protein); CAC42_1580 (DUF2415 domain-containing protein); CAC42_468 (Uncharacterized protein) -> Mixed, incl. TAP-like protein, and Alkaline phosphatase activity
CAC42_1726 (Uncharacterized protein); CAC42_4797 (Alkaline phosphatase); CAC42_5147 (Uncharacterized protein); CAC42_1853 (Alkaline phosphatase); CAC42_2446 (Uncharacterized protein); CAC42_468 (Uncharacterized protein) -> Alkaline phosphatase activity, and Nitrate transmembrane transporter activity
CAC42_4113 (Pre-mRNA-splicing factor cwf24); CAC42_7471 (Mediator of RNA polymerase II transcription subunit 19); CAC42_5553 (Uncharacterized protein); CAC42_2874 (Uncharacterized protein); CAC42_1580 (DUF2415 domain-containing protein) -> TAP-like protein, and Gamma carboxylation, hypusine formation and arylsulfatase activation
CAC42_1336 (Cellulase domain-containing protein); CAC42_3772 (Delta(12) fatty acid desaturase); CAC42_3833 (Uncharacterized protein); CAC42_3796 (Polyadenylation factor subunit 2); CAC42_2274 (AP-1-like transcription factor); CAC42_8162 (Uncharacterized protein); CAC42_6381 (Very-long-chain 3-oxoacyl-CoA reductase); CAC42_1954 (Delta 8-(E)-sphingolipid desaturase); CAC42_6386 (Acyl-CoA desaturase); CAC42_4732 (S5A_REDUCTASE domain-containing protein); CAC42_4705 (Uncharacterized protein); CAC42_6942 (Elongation of fatty acids protein); CAC42_7568 (Uncharacterized protein); CAC42_6245 (Uncharacterized protein); CAC42_2374 (Very-long-chain (3R)-3-hydroxyacyl-CoA dehydratase); CAC42_7441 (AP-1-like transcription factor); CAC42_7515 (Delta(12) fatty acid desaturase); CAC42_5771 (Acyl-CoA desaturase); CAC42_2945 (Acyl-CoA dehydrogenase); CAC42_2766 (Uncharacterized protein); CAC42_3544 (Elongation of fatty acids protein); CAC42_1241 (Uncharacterized protein); CAC42_1510 (Delta 8-(E)-sphingolipid desaturase); CAC42_1606 (Uncharacterized protein) -> Synthesis of very long-chain fatty acyl-CoAs, and Fatty acid desaturase
CAC42_2274 (AP-1-like transcription factor); CAC42_8162 (Uncharacterized protein); CAC42_6381 (Very-long-chain 3-oxoacyl-CoA reductase); CAC42_1954 (Delta 8-(E)-sphingolipid desaturase); CAC42_6386 (Acyl-CoA desaturase); CAC42_4732 (S5A_REDUCTASE domain-containing protein); CAC42_4705 (Uncharacterized protein); CAC42_6942 (Elongation of fatty acids protein); CAC42_6245 (Uncharacterized protein); CAC42_2374 (Very-long-chain (3R)-3-hydroxyacyl-CoA dehydratase); CAC42_7441 (AP-1-like transcription factor); CAC42_5771 (Acyl-CoA desaturase); CAC42_2945 (Acyl-CoA dehydrogenase); CAC42_2766 (Uncharacterized protein); CAC42_3544 (Elongation of fatty acids protein); CAC42_1241 (Uncharacterized protein); CAC42_1510 (Delta 8-(E)-sphingolipid desaturase); CAC42_1606 (Uncharacterized protein) -> Synthesis of very long-chain fatty acyl-CoAs, and Fatty acid desaturase
CAC42_2274 (AP-1-like transcription factor); CAC42_8162 (Uncharacterized protein); CAC42_6381 (Very-long-chain 3-oxoacyl-CoA reductase); CAC42_1954 (Delta 8-(E)-sphingolipid desaturase); CAC42_6386 (Acyl-CoA desaturase); CAC42_4732 (S5A_REDUCTASE domain-containing protein); CAC42_6942 (Elongation of fatty acids protein); CAC42_6245 (Uncharacterized protein); CAC42_2374 (Very-long-chain (3R)-3-hydroxyacyl-CoA dehydratase); CAC42_7441 (AP-1-like transcription factor); CAC42_5771 (Acyl-CoA desaturase); CAC42_3544 (Elongation of fatty acids protein); CAC42_1606 (Uncharacterized protein) -> Synthesis of very long-chain fatty acyl-CoAs, and Acyl-CoA desaturase
CAC42_8162 (Uncharacterized protein); CAC42_6381 (Very-long-chain 3-oxoacyl-CoA reductase); CAC42_6386 (Acyl-CoA desaturase); CAC42_4732 (S5A_REDUCTASE domain-containing protein); CAC42_6942 (Elongation of fatty acids protein); CAC42_2374 (Very-long-chain (3R)-3-hydroxyacyl-CoA dehydratase); CAC42_5771 (Acyl-CoA desaturase); CAC42_3544 (Elongation of fatty acids protein) -> Fatty acid metabolism, and 3-oxo-5-alpha-steroid 4-dehydrogenase/very-long-chain enoyl-CoA reductase
MED17 (Mediator of RNA polymerase II transcription subunit 17); CAC42_1399 (4-coumarate--CoA ligase-like 7); CAC42_3283 (3-hydroxyphenylacetate 6-hydroxylase); CAC42_6619 (Isotrichodermin C-15 hydroxylase); CAC42_1402 (Uncharacterized protein); CAC42_6614 (4-coumarate--CoA ligase-like 7); CAC42_6704 (Cytochrome P450 94C1); MED6 (Mediator of RNA polymerase II transcription subunit 6); CAC42_6895 (Uncharacterized protein); CAC42_2173 (Diacylglycerol pyrophosphate phosphatase 1); CAC42_2264 (Tryprostatin B 6-hydroxylase); CAC42_2293 (Uncharacterized protein); CAC42_2172 (Mediator of RNA polymerase II transcription subunit 7); CAC42_8259 (Uncharacterized protein); CAC42_856 (Isotrichodermin C-15 hydroxylase); CAC42_4136 (Abhydrolase_4 domain-containing protein); CAC42_718 (TSPc domain-containing protein); CAC42_6440 (Uncharacterized protein); CAC42_4642 (Serine/threonine-protein kinase SSN3); CAC42_4946 (Isotrichodermin C-15 hydroxylase); CAC42_4965 (Mediator of RNA polymerase II transcription subunit 21); CAC42_6976 (PepX_C domain-containing protein); CAC42_2989 (Isotrichodermin C-15 hydroxylase); CAC42_3139 (Isotrichodermin C-15 hydroxylase); MED10 (Mediator of RNA polymerase II transcription subunit 10); CAC42_4004 (4-coumarate--CoA ligase-like 7); CAC42_6171 (Cutinase transcription factor 1 alpha); CAC42_6183 (3-hydroxyphenylacetate 6-hydroxylase); CAC42_5084 (Isotrichodermin C-15 hydroxylase); CAC42_5117 (Isotrichodermin C-15 hydroxylase); CAC42_5082 (DnaJ subfamily C member 3); CAC42_5229 (Isotrichodermin C-15 hydroxylase); CAC42_5447 (RNA polymerase II holoenzyme cyclin-like subunit); CAC42_5302 (Isotrichodermin C-15 hydroxylase); CAC42_6119 (4-coumarate--CoA ligase-like 7); CAC42_1842 (Chromatin structure-remodeling complex subunit rsc4); CAC42_1786 (Isotrichodermin C-15 hydroxylase); CAC42_2434 (Set1 complex component shg1); CAC42_2495 (Carrier domain-containing protein); CAC42_2420 (Uncharacterized protein); MED18 (Mediator of RNA polymerase II transcription subunit 18); CAC42_7409 (Uncharacterized protein); CAC42_7915 (Zn(2)-C6 fungal-type domain-containing protein); CAC42_5588 (Uncharacterized protein); CAC42_5533 (Mediator of RNA polymerase II transcription subunit 31); CAC42_5901 (AMP-binding_C domain-containing protein); CAC42_5902 (AMP-binding domain-containing protein); CAC42_333 (4-coumarate--CoA ligase-like 7); CAC42_2977 (Uncharacterized protein); CAC42_2976 (Zn(2)-C6 fungal-type domain-containing protein); CAC42_2838 (Isotrichodermin C-15 hydroxylase); CAC42_5032 (Diacylglycerol pyrophosphate phosphatase 1); CAC42_3465 (4-coumarate--CoA ligase-like 7); CAC42_3474 (Isotrichodermin C-15 hydroxylase); CAC42_3533 (4-coumarate--CoA ligase-like 7); CAC42_1035 (Uncharacterized protein); CAC42_1090 (Mediator of RNA polymerase II transcription subunit 14); CAC42_457 (Uncharacterized protein) -> Mixed, incl. Cytochrome P450, E-class, group I, and Mediator complex
MED17 (Mediator of RNA polymerase II transcription subunit 17); CAC42_1399 (4-coumarate--CoA ligase-like 7); CAC42_3283 (3-hydroxyphenylacetate 6-hydroxylase); CAC42_1402 (Uncharacterized protein); CAC42_6614 (4-coumarate--CoA ligase-like 7); CAC42_6704 (Cytochrome P450 94C1); MED6 (Mediator of RNA polymerase II transcription subunit 6); CAC42_2173 (Diacylglycerol pyrophosphate phosphatase 1); CAC42_2264 (Tryprostatin B 6-hydroxylase); CAC42_2293 (Uncharacterized protein); CAC42_2172 (Mediator of RNA polymerase II transcription subunit 7); CAC42_8259 (Uncharacterized protein); CAC42_856 (Isotrichodermin C-15 hydroxylase); CAC42_4136 (Abhydrolase_4 domain-containing protein); CAC42_718 (TSPc domain-containing protein); CAC42_6440 (Uncharacterized protein); CAC42_4642 (Serine/threonine-protein kinase SSN3); CAC42_4946 (Isotrichodermin C-15 hydroxylase); CAC42_4965 (Mediator of RNA polymerase II transcription subunit 21); CAC42_6976 (PepX_C domain-containing protein); CAC42_2989 (Isotrichodermin C-15 hydroxylase); CAC42_3139 (Isotrichodermin C-15 hydroxylase); MED10 (Mediator of RNA polymerase II transcription subunit 10); CAC42_4004 (4-coumarate--CoA ligase-like 7); CAC42_6171 (Cutinase transcription factor 1 alpha); CAC42_6183 (3-hydroxyphenylacetate 6-hydroxylase); CAC42_5084 (Isotrichodermin C-15 hydroxylase); CAC42_5082 (DnaJ subfamily C member 3); CAC42_5229 (Isotrichodermin C-15 hydroxylase); CAC42_5447 (RNA polymerase II holoenzyme cyclin-like subunit); CAC42_5302 (Isotrichodermin C-15 hydroxylase); CAC42_6119 (4-coumarate--CoA ligase-like 7); CAC42_1842 (Chromatin structure-remodeling complex subunit rsc4); CAC42_2434 (Set1 complex component shg1); CAC42_2495 (Carrier domain-containing protein); CAC42_2420 (Uncharacterized protein); MED18 (Mediator of RNA polymerase II transcription subunit 18); CAC42_7409 (Uncharacterized protein); CAC42_7915 (Zn(2)-C6 fungal-type domain-containing protein); CAC42_5588 (Uncharacterized protein); CAC42_5533 (Mediator of RNA polymerase II transcription subunit 31); CAC42_5901 (AMP-binding_C domain-containing protein); CAC42_5902 (AMP-binding domain-containing protein); CAC42_333 (4-coumarate--CoA ligase-like 7); CAC42_2977 (Uncharacterized protein); CAC42_2976 (Zn(2)-C6 fungal-type domain-containing protein); CAC42_5032 (Diacylglycerol pyrophosphate phosphatase 1); CAC42_3465 (4-coumarate--CoA ligase-like 7); CAC42_3474 (Isotrichodermin C-15 hydroxylase); CAC42_3533 (4-coumarate--CoA ligase-like 7); CAC42_1035 (Uncharacterized protein); CAC42_1090 (Mediator of RNA polymerase II transcription subunit 14); CAC42_457 (Uncharacterized protein) -> Mixed, incl. Mediator complex, and AMP-binding enzyme C-terminal domain
